# Citrate cycle (TCA cycle) - Actinoallomurus sp. NBC_01490
KEGG pathway actq00020
Organism: Actinoallomurus sp. NBC_01490 (Prokaryotes > Bacteria > Actinomycetota > Actinoallomurus)
The steps and any description are KEGG's general ones. This genome's genes are matched to them by orthology.
Class: Metabolism > Carbohydrate metabolism

Citrate cycle (TCA cycle, Krebs cycle) (module M00009, complete in this genome):
1) Acetyl-CoA + Oxaloacetate <=> Citrate. Citrate + CoA <=> Acetyl-CoA + H2O + Oxaloacetate (R00351, EC 2.3.3.1). Catalysed by citrate synthase: OG417_37585, OG417_46100, OG417_53755.
2) Citrate <=> Isocitrate. Citrate <=> cis-Aconitate + H2O (R01325, EC 4.2.1.3). Catalysed by aconitate hydratase A / 2-methylisocitrate dehydratase: OG417_38720. Then: Isocitrate <=> cis-Aconitate + H2O (R01900, EC 4.2.1.3). Catalysed by aconitate hydratase A / 2-methylisocitrate dehydratase: OG417_38720. Alternatively: Citrate <=> Isocitrate (R01324, EC 4.2.1.3). Catalysed by aconitate hydratase A / 2-methylisocitrate dehydratase: OG417_38720.
3) Isocitrate => 2-Oxoglutarate. Isocitrate + NADP+ <=> Oxalosuccinate + NADPH + H+ (R01899, EC 1.1.1.42). Catalysed by isocitrate dehydrogenase: OG417_06255. Then: Oxalosuccinate <=> 2-Oxoglutarate + CO2 (R00268, EC 1.1.1.42). Catalysed by isocitrate dehydrogenase: OG417_06255. Alternatively: Isocitrate + NADP+ <=> 2-Oxoglutarate + CO2 + NADPH + H+ (R00267, EC 1.1.1.42). Catalysed by isocitrate dehydrogenase: OG417_06255.
4) 2-Oxoglutarate + Enzyme N6-(lipoyl)lysine => [Dihydrolipoyllysine-residue succinyltransferase] S-succinyldihydrolipoyllysine. 2-Oxoglutarate + Thiamin diphosphate <=> 3-Carboxy-1-hydroxypropyl-ThPP + CO2 (R00621, EC 1.2.4.2). Catalysed by multifunctional 2-oxoglutarate metabolism enzyme: OG417_14855. Then: 3-Carboxy-1-hydroxypropyl-ThPP + Enzyme N6-(lipoyl)lysine <=> [Dihydrolipoyllysine-residue succinyltransferase] S-succinyldihydrolipoyllysine + Thiamin diphosphate (R03316, EC 1.2.4.2). Catalysed by multifunctional 2-oxoglutarate metabolism enzyme: OG417_14855. Alternatively: 2-Oxoglutarate + Enzyme N6-(lipoyl)lysine <=> [Dihydrolipoyllysine-residue succinyltransferase] S-succinyldihydrolipoyllysine + CO2 (R01700, EC 1.2.4.2). Catalysed by multifunctional 2-oxoglutarate metabolism enzyme: OG417_14855.
5) [Dihydrolipoyllysine-residue succinyltransferase] S-succinyldihydrolipoyllysine <=> Succinyl-CoA + Enzyme N6-(dihydrolipoyl)lysine. Succinyl-CoA + Enzyme N6-(dihydrolipoyl)lysine <=> CoA + [Dihydrolipoyllysine-residue succinyltransferase] S-succinyldihydrolipoyllysine (R02570, EC 2.3.1.61). Catalysed by multifunctional 2-oxoglutarate metabolism enzyme: OG417_14855.
6) Enzyme N6-(dihydrolipoyl)lysine <=> Enzyme N6-(lipoyl)lysine. Enzyme N6-(dihydrolipoyl)lysine + NAD+ <=> Enzyme N6-(lipoyl)lysine + NADH + H+ (R07618, EC 1.8.1.4). Catalysed by dihydrolipoyl dehydrogenase: lpdA (OG417_19360), lpdA (OG417_28580).
* Alternative to steps 4-5: 2-Oxoglutarate <=> Succinyl-CoA. 2 Reduced ferredoxin + Succinyl-CoA + CO2 + 2 H+ <=> 2 Oxidized ferredoxin + 2-Oxoglutarate + CoA (R01197, EC 1.2.7.11, 1.2.7.3). Catalysed by 2-oxoglutarate/2-oxoacid ferredoxin oxidoreductase subunit alpha: OG417_04800; 2-oxoglutarate/2-oxoacid ferredoxin oxidoreductase subunit beta: OG417_04795.
7) Succinyl-CoA <=> Succinate. ATP + Succinate + CoA <=> ADP + Orthophosphate + Succinyl-CoA (R00405, EC 6.2.1.5). Catalysed by succinyl-CoA synthetase alpha subunit: sucD (OG417_06195), sucD (OG417_27645); succinyl-CoA synthetase beta subunit: sucC (OG417_06190), sucC (OG417_27640).
8) Succinate <=> Fumarate. Quinone + Succinate <=> Hydroquinone + Fumarate (R02164, EC 1.3.5.1). Catalysed by succinate dehydrogenase flavoprotein subunit: OG417_30950, OG417_43195, OG417_43220; succinate dehydrogenase iron-sulfur subunit: OG417_30955, OG417_43190, OG417_43225; succinate dehydrogenase cytochrome b subunit: sdhC (OG417_30945), OG417_43200.
9) Fumarate <=> (S)-Malate. (S)-Malate <=> Fumarate + H2O (R01082, EC 4.2.1.2). Catalysed by fumarate hydratase, class I: OG417_43445; fumarate hydratase, class II: OG417_43460.
10) (S)-Malate <=> Oxaloacetate. (S)-Malate + NAD+ <=> Oxaloacetate + NADH + H+ (R00342, EC 1.1.1.37). Catalysed by malate dehydrogenase: OG417_06275.

Pyruvate oxidation, pyruvate => acetyl-CoA (module M00307, complete in this genome):
1) Pyruvate + Thiamin diphosphate => 2-(alpha-Hydroxyethyl)thiamine diphosphate. Pyruvate + Thiamin diphosphate <=> 2-(alpha-Hydroxyethyl)thiamine diphosphate + CO2 (R00014, EC 1.2.4.1). Catalysed by pyruvate dehydrogenase E1 component subunit alpha: pdhA (OG417_25370), pdhA (OG417_27470); pyruvate dehydrogenase E1 component subunit beta: OG417_25365, OG417_27465; pyruvate dehydrogenase E1 component: OG417_17305, aceE (OG417_39470).
2) 2-(alpha-Hydroxyethyl)thiamine diphosphate + Enzyme N6-(lipoyl)lysine <=> [Dihydrolipoyllysine-residue acetyltransferase] S-acetyldihydrolipoyllysine + Thiamin diphosphate (R03270, EC 1.2.4.1). Catalysed by pyruvate dehydrogenase E1 component subunit alpha: pdhA; pyruvate dehydrogenase E1 component subunit beta: OG417_25365, OG417_27465; pyruvate dehydrogenase E1 component: OG417_17305, aceE.
3) [Dihydrolipoyllysine-residue acetyltransferase] S-acetyldihydrolipoyllysine <=> Acetyl-CoA + Enzyme N6-(dihydrolipoyl)lysine. Acetyl-CoA + Enzyme N6-(dihydrolipoyl)lysine <=> CoA + [Dihydrolipoyllysine-residue acetyltransferase] S-acetyldihydrolipoyllysine (R02569, EC 2.3.1.12). Catalysed by pyruvate dehydrogenase E2 component (dihydrolipoyllysine-residue acetyltransferase): sucB (OG417_19355), OG417_27460.
* Alternative to steps 1-3: Pyruvate => Acetyl-CoA. Pyruvate + CoA + NAD+ <=> Acetyl-CoA + CO2 + NADH + H+ (R00209, EC 1.2.1.104). Catalysed by pyruvate dehydrogenase E1 component subunit alpha: pdhA; pyruvate dehydrogenase E1 component subunit beta: OG417_25365, OG417_27465; pyruvate dehydrogenase E1 component: OG417_17305, aceE; dihydrolipoyl dehydrogenase: lpdA; pyruvate dehydrogenase E2 component (dihydrolipoyllysine-residue acetyltransferase): sucB, OG417_27460. Alternatively: 2 Reduced ferredoxin + Acetyl-CoA + CO2 + 2 H+ <=> 2 Oxidized ferredoxin + Pyruvate + CoA (R01196, EC 1.2.7.11). Catalysed by 2-oxoglutarate/2-oxoacid ferredoxin oxidoreductase subunit alpha: OG417_04800; 2-oxoglutarate/2-oxoacid ferredoxin oxidoreductase subunit beta: OG417_04795.
4) Enzyme N6-(dihydrolipoyl)lysine <=> Enzyme N6-(lipoyl)lysine. Reaction R07618 (lpdA), as in step 6 of module M00009.

Further reactions:
* Oxaloacetate => Phosphoenolpyruvate. ATP + Oxaloacetate <=> ADP + Phosphoenolpyruvate + CO2 (R00341, EC 4.1.1.49). Catalysed by phosphoenolpyruvate carboxykinase (ATP): OG417_43490.
* Pyruvate => Oxaloacetate. ATP + Pyruvate + HCO3- <=> ADP + Orthophosphate + Oxaloacetate (R00344, EC 6.4.1.1). Catalysed by pyruvate carboxylase: OG417_31480.

Modules complete in this genome:
* Citrate cycle, first carbon oxidation, oxaloacetate => 2-oxoglutarate (M00010)
* Citrate cycle, second carbon oxidation, 2-oxoglutarate => oxaloacetate (M00011)
* Gluconeogenesis, oxaloacetate => fructose-6P (M00003)
* Citrate cycle (TCA cycle, Krebs cycle) (M00009)
* Pyruvate oxidation, pyruvate => acetyl-CoA (M00307)
